Organism: Pengzhenrongella frigida. Proteins placed by automatic annotation (unreviewed entries).

Member. Genes: EUA98_01135 (A0A4Q5N3T9)
  a CDP-1,2-diacyl-sn-glycerol + 1D-myo-inositol 3-phosphate = a 1,2-diacyl-sn-glycero-3-phospho-(1D-myo-inositol-3-phosphate) + CMP + H(+) [RHEA:60504]
  1,2-di-(9Z-octadecenoyl)-sn-glycero-3-cytidine-5'-diphosphate + 1D-myo-inositol 3-phosphate = 1,2-di-(9Z-octadecenoyl)-sn-glycero-3-phospho-(1D-myo-inositol-3-phosphate) + CMP + H(+) [RHEA:61216]

Pathway: phosphatidylinositol phosphate biosynthesis (phospholipid metabolism) in Pengzhenrongella frigida.
